# Protein modification > glycosylation > N-linked glycosylation > DPMS dolichol-phosphate-mannose synthase complex > membrane-anchor component DPMS3

Organism: Malus domestica
Source: MapMan bin assignment (PLAZA 5.0)

Genes assigned to this bin (2):
- MD05G1171700
- MD10G1159900

Identifier: 18.1.1.2.3
Parent bin: Protein modification > glycosylation > N-linked glycosylation > DPMS dolichol-phosphate-mannose synthase complex
